Chorismate biosynthesis in Methanoculleus taiwanensis

Class: Metabolic intermediate biosynthesis. Proteins placed by automatic annotation (unreviewed entries).

Sub-pathway: chorismate from D-erythrose 4-phosphate and phosphoenolpyruvate
Step 3 of 7: 3-dehydroquinate dehydratase (EC 4.2.1.10). Genes: aroD (ABH15_10650, A0A498GYM8)
  3-dehydroquinate = 3-dehydroshikimate + H2O [RHEA:21096]
Step 4 of 7: shikimate dehydrogenase (NADP(+)) (EC 1.1.1.25); shikimate kinase (EC 2.7.1.71). Genes: aroE (ABH15_10660, A0A498H062)
  shikimate + NADP(+) = 3-dehydroshikimate + NADPH + H(+) [RHEA:17737]
  shikimate + ATP = 3-phosphoshikimate + ADP + H(+) [RHEA:13121]
Step 6 of 7: 3-phosphoshikimate 1-carboxyvinyltransferase (EC 2.5.1.19). Genes: aroA (ABH15_10665, A0A498GYK1)
  3-phosphoshikimate + phosphoenolpyruvate = 5-O-(1-carboxyvinyl)-3-phosphoshikimate + phosphate [RHEA:21256]
Step 7 of 7: chorismate synthase (EC 4.2.3.5). Genes: aroC (ABH15_10655, A0A498GYQ4)
  5-O-(1-carboxyvinyl)-3-phosphoshikimate = chorismate + phosphate [RHEA:21020]
